Shc3
Organism: Mus musculus (translated from human by orthology)
Identifier: Q61120
Protein name: SHC-transforming protein 3

Regulation collected from pathway and interaction resources:
- Egfr (Epidermal growth factor receptor) activates Shc3 [BioGRID, DOMINO, HINT, HPRD, Lit-BM-17, PhosphoPoint, PhosphoSite, SIGNOR, SPIKE, SignaLink3, Wang, iPTMnet; PMID 8662772, 16273093, 22973453, 8610109, 9507002, 11791173, 24212772, 23331499, 8760305]
- Ntrk2 (BDNF/NT-3 growth factors receptor) activates Shc3 [BioGRID, HPRD, Lit-BM-17, PhosphoPoint, PhosphoSite, SIGNOR, SignaLink3, Wang, iPTMnet; PMID 19166614, 9507002, 12074588, 16126371, 11791173, 23331499]
- Erbb2 (Receptor tyrosine-protein kinase erbB-2) activates Shc3 [DOMINO, HINT, PhosphoPoint, SIGNOR, SPIKE, Wang; PMID 16273093, 22973453, 16729043]
- Alk (ALK tyrosine kinase receptor) activates Shc3 [BioGRID, HPRD, PhosphoPoint, SIGNOR, SignaLink3; PMID 12185581, 23331499]
- Erbb3 (Receptor tyrosine-protein kinase erbB-3) acts on Shc3 [DOMINO, HINT, PhosphoPoint, SPIKE, Wang; PMID 16273093, 22973453]
- Erbb4 (Receptor tyrosine-protein kinase erbB-4) activates Shc3 [SIGNOR, Wang; PMID 16729043, 16829981]
- Ntrk1 (High affinity nerve growth factor receptor) activates Shc3 [HPRD, PhosphoPoint, PhosphoSite, SIGNOR, Wang, iPTMnet; PMID 9507002, 11791173]
- Axl (Tyrosine-protein kinase receptor UFO) acts on Shc3 [HPRD, PhosphoPoint; PMID 8610109]
- Flt4 (Vascular endothelial growth factor receptor 3) activates Shc3 [HPRD, PhosphoPoint, Wang; PMID 9345034]
- Ret (Proto-oncogene tyrosine-protein kinase receptor Ret) acts on Shc3 [HPRD, PhosphoPoint, Wang; PMID 12242309]
- Src (Proto-oncogene tyrosine-protein kinase Src) activates Shc3 [PhosphoSite, SIGNOR, iPTMnet; PMID 11791173]
- Signalling regulators without a cited paper, each activates Shc3: A0A0R4J0A4, Abl1, B2m, Bdnf, Blnk, Cd247, Cd3d, Cd3e, Cd3g, Cd4, Cd8a, Cd8b, Csk, Dlg4, Epor, Fcer1a, Fcer1g, Fgr, Fyn, H2-D1, H2-Ea, H2-Eb1, H2-Q10, H2-Q7, H2-T5, Hck, Jak2, Kdr, Kit, Kitlg, Lyn, Ms4a2, Ngf, Ngfr, Ntf3, Ntf4, Ntrk3, Pdgfa, Pdgfb, Pdgfc, Pdgfd, Pdgfra, Ptk2, Rps6kb1, Syk, Tgfb1, Tgfb2, Tgfb3, Tgfbr1, Tgfbr2 [Wang]
- Signalling regulators without a cited paper, each inhibits Shc3: Ptpn11, Rhoa [Wang]
- Ar (Androgen receptor) regulates transcription of Shc3 [HTRIdb; PMID 20610535]
- E2f4 (Transcription factor E2F4) regulates transcription of Shc3 [HTRIdb; PMID 17531812]
- Phosphorylation at Tyr221 by Egfr [PhosphoSite, SIGNOR; PMID 11791173]; Ntrk2 [PhosphoSite, SIGNOR; PMID 11791173]; Ntrk1 [PhosphoSite, SIGNOR; PMID 11791173]; Src [PhosphoSite, SIGNOR; PMID 11791173]
- Phosphorylation at Tyr259 by Egfr [PhosphoSite]; Ntrk2 [PhosphoSite]; Ntrk1 [PhosphoSite]; Src [PhosphoSite]
- Phosphorylation at Tyr380 by Egfr [PhosphoSite]; Ntrk2 [PhosphoSite]; Ntrk1 [PhosphoSite]; Src [PhosphoSite]
- Binding partners, no direction known: App [HINT, HPRD, IntAct; PMID 11877420, 32814053]; Krt31 [HuRI, IntAct; PMID 25416956, 32296183]; Krt33a [HuRI, IntAct; PMID 25416956, 32296183]; Krt33b [HuRI, IntAct; PMID 25416956, 32296183]; Krt34 [HuRI, IntAct; PMID 25416956, 32296183]; Krt40 [HuRI, IntAct; PMID 25416956, 32296183]